L-phenylalanine degradation in Ilyomonas limi

Class: Amino-acid degradation. Proteins placed by automatic annotation (unreviewed entries).

Sub-pathway: acetoacetate and fumarate from L-phenylalanine
Step 1 of 6: phenylalanine 4-monooxygenase (EC 1.14.16.1). Genes: FC093_05665 (A0A4U3L525)
  (6R)-L-erythro-5,6,7,8-tetrahydrobiopterin + L-phenylalanine + O2 = (4aS,6R)-4a-hydroxy-L-erythro-5,6,7,8-tetrahydrobiopterin + L-tyrosine [RHEA:20273]
